Pathway: Ribosome - Trifolium pratense (red clover) (part 1 of 2)
KEGG pathway tpra03010
Organism: Trifolium pratense (red clover) (Eukaryotes > Plants > Eudicots > Pea family)
Derived from the reference map by orthology, which does not show that the pathway is active here.
Class: Genetic Information Processing > Translation

[Genes]
  123882601: small subunit 18S ribosomal RNA [K01979]
  123882602: small subunit 18S ribosomal RNA [K01979]
  123882603: small subunit 18S ribosomal RNA [K01979]
  123887852: small subunit 18S ribosomal RNA [K01979]
  123887854: small subunit 18S ribosomal RNA [K01979]
  123887855: small subunit 18S ribosomal RNA [K01979]
  123887856: small subunit 18S ribosomal RNA [K01979]
  123887858: small subunit 18S ribosomal RNA [K01979]
  123887859: small subunit 18S ribosomal RNA [K01979]
  123887860: small subunit 18S ribosomal RNA [K01979]
  123887861: small subunit 18S ribosomal RNA [K01979]
  123887862: small subunit 18S ribosomal RNA [K01979]
  123887863: small subunit 18S ribosomal RNA [K01979]
  123887864: small subunit 18S ribosomal RNA [K01979]
  123887866: small subunit 18S ribosomal RNA [K01979]
  123887867: small subunit 18S ribosomal RNA [K01979]
  123887868: small subunit 18S ribosomal RNA [K01979]
  123887869: small subunit 18S ribosomal RNA [K01979]
  123887870: small subunit 18S ribosomal RNA [K01979]
  123887871: small subunit 18S ribosomal RNA [K01979]
  123887872: small subunit 18S ribosomal RNA [K01979]
  123887873: small subunit 18S ribosomal RNA [K01979]
  123887874: small subunit 18S ribosomal RNA [K01979]
  123900434: small subunit 18S ribosomal RNA [K01979]
  123900435: small subunit 18S ribosomal RNA [K01979]
  123900436: small subunit 18S ribosomal RNA [K01979]
  123900437: small subunit 18S ribosomal RNA [K01979]
  123900438: small subunit 18S ribosomal RNA [K01979]
  123900439: small subunit 18S ribosomal RNA [K01979]
  123900451: small subunit 18S ribosomal RNA [K01979]
  123900452: small subunit 18S ribosomal RNA [K01979]
  123900453: small subunit 18S ribosomal RNA [K01979]
  123900454: small subunit 18S ribosomal RNA [K01979]
  123900455: small subunit 18S ribosomal RNA [K01979]
  123900467: small subunit 18S ribosomal RNA [K01979]
  123900468: small subunit 18S ribosomal RNA [K01979]
  123900469: small subunit 18S ribosomal RNA [K01979]
  123900470: small subunit 18S ribosomal RNA [K01979]
  123900471: small subunit 18S ribosomal RNA [K01979]
  123900483: small subunit 18S ribosomal RNA [K01979]
  123900484: small subunit 18S ribosomal RNA [K01979]
  123900485: small subunit 18S ribosomal RNA [K01979]
  123900486: small subunit 18S ribosomal RNA [K01979]
  123900487: small subunit 18S ribosomal RNA [K01979]
  123900499: small subunit 18S ribosomal RNA [K01979]
  123900500: small subunit 18S ribosomal RNA [K01979]
  123900501: small subunit 18S ribosomal RNA [K01979]
  123900502: small subunit 18S ribosomal RNA [K01979]
  123900511: small subunit 18S ribosomal RNA [K01979]
  123900513: small subunit 18S ribosomal RNA [K01979]
  123900514: small subunit 18S ribosomal RNA [K01979]
  123900515: small subunit 18S ribosomal RNA [K01979]
  123900516: small subunit 18S ribosomal RNA [K01979]
  123900517: small subunit 18S ribosomal RNA [K01979]
  123900529: small subunit 18S ribosomal RNA [K01979]
  123900530: small subunit 18S ribosomal RNA [K01979]
  123900531: small subunit 18S ribosomal RNA [K01979]
  123900532: small subunit 18S ribosomal RNA [K01979]
  123900533: small subunit 18S ribosomal RNA [K01979]
  123900544: small subunit 18S ribosomal RNA [K01979]
  123900545: small subunit 18S ribosomal RNA [K01979]
  123900546: small subunit 18S ribosomal RNA [K01979]
  123900554: small subunit 18S ribosomal RNA [K01979]
  123900556: small subunit 18S ribosomal RNA [K01979]
  123900557: small subunit 18S ribosomal RNA [K01979]
  123900558: small subunit 18S ribosomal RNA [K01979]
  123900560: small subunit 18S ribosomal RNA [K01979]
  123900561: small subunit 18S ribosomal RNA [K01979]
  123900572: small subunit 18S ribosomal RNA [K01979]
  123900573: small subunit 18S ribosomal RNA [K01979]
  123900574: small subunit 18S ribosomal RNA [K01979]
  123900576: small subunit 18S ribosomal RNA [K01979]
  123900587: small subunit 18S ribosomal RNA [K01979]
  123900588: small subunit 18S ribosomal RNA [K01979]
  123900589: small subunit 18S ribosomal RNA [K01979]
  123900590: small subunit 18S ribosomal RNA [K01979]
  123900592: small subunit 18S ribosomal RNA [K01979]
  123900607: small subunit 18S ribosomal RNA [K01979]
  123900608: small subunit 18S ribosomal RNA [K01979]
  123900609: small subunit 18S ribosomal RNA [K01979]
  123900618: small subunit 18S ribosomal RNA [K01979]
  123900621: small subunit 18S ribosomal RNA [K01979]
  123900622: small subunit 18S ribosomal RNA [K01979]
  123900623: small subunit 18S ribosomal RNA [K01979]
  123900632: small subunit 18S ribosomal RNA [K01979]
  123900634: small subunit 18S ribosomal RNA [K01979]
  123900636: small subunit 18S ribosomal RNA [K01979]
  123900637: small subunit 18S ribosomal RNA [K01979]
  123900645: small subunit 18S ribosomal RNA [K01979]
  123900647: small subunit 18S ribosomal RNA [K01979]
  123900648: small subunit 18S ribosomal RNA [K01979]
  123900649: small subunit 18S ribosomal RNA [K01979]
  123900659: small subunit 18S ribosomal RNA [K01979]
  123900661: small subunit 18S ribosomal RNA [K01979]
  123900662: small subunit 18S ribosomal RNA [K01979]
  123900663: small subunit 18S ribosomal RNA [K01979]
  123900672: small subunit 18S ribosomal RNA [K01979]
  123900674: small subunit 18S ribosomal RNA [K01979]
  123900675: small subunit 18S ribosomal RNA [K01979]
  123900676: small subunit 18S ribosomal RNA [K01979]
  123900677: small subunit 18S ribosomal RNA [K01979]
  123900678: small subunit 18S ribosomal RNA [K01979]
  123900689: small subunit 18S ribosomal RNA [K01979]
  123900690: small subunit 18S ribosomal RNA [K01979]
  123900691: small subunit 18S ribosomal RNA [K01979]
  123900692: small subunit 18S ribosomal RNA [K01979]
  123900693: small subunit 18S ribosomal RNA [K01979]
  123900704: small subunit 18S ribosomal RNA [K01979]
  123900705: small subunit 18S ribosomal RNA [K01979]
  123900706: small subunit 18S ribosomal RNA [K01979]
  123900714: small subunit 18S ribosomal RNA [K01979]
  123900717: small subunit 18S ribosomal RNA [K01979]
  123900718: small subunit 18S ribosomal RNA [K01979]
  123900719: small subunit 18S ribosomal RNA [K01979]
  123900720: small subunit 18S ribosomal RNA [K01979]
  123900721: small subunit 18S ribosomal RNA [K01979]
  123900732: small subunit 18S ribosomal RNA [K01979]
  123900733: small subunit 18S ribosomal RNA [K01979]
  123900734: small subunit 18S ribosomal RNA [K01979]
  123900735: small subunit 18S ribosomal RNA [K01979]
  123900745: small subunit 18S ribosomal RNA [K01979]
  123900747: small subunit 18S ribosomal RNA [K01979]
  123900753: small subunit 18S ribosomal RNA [K01979]
  123900754: small subunit 18S ribosomal RNA [K01979]
  123900756: small subunit 18S ribosomal RNA [K01979]
  123900757: small subunit 18S ribosomal RNA [K01979]
  123900758: small subunit 18S ribosomal RNA [K01979]
  123900767: small subunit 18S ribosomal RNA [K01979]
  123900769: small subunit 18S ribosomal RNA [K01979]
  123900770: small subunit 18S ribosomal RNA [K01979]
  123900771: small subunit 18S ribosomal RNA [K01979]
  123900779: small subunit 18S ribosomal RNA [K01979]
  123900781: small subunit 18S ribosomal RNA [K01979]
  123900782: small subunit 18S ribosomal RNA [K01979]
  123900783: small subunit 18S ribosomal RNA [K01979]
  123900791: small subunit 18S ribosomal RNA [K01979]
  123900794: small subunit 18S ribosomal RNA [K01979]
  123900795: small subunit 18S ribosomal RNA [K01979]
  123900796: small subunit 18S ribosomal RNA [K01979]
  123900804: small subunit 18S ribosomal RNA [K01979]
  123900806: small subunit 18S ribosomal RNA [K01979]
  123900807: small subunit 18S ribosomal RNA [K01979]
  123900808: small subunit 18S ribosomal RNA [K01979]
  123900816: small subunit 18S ribosomal RNA [K01979]
  123900819: small subunit 18S ribosomal RNA [K01979]
  123900820: small subunit 18S ribosomal RNA [K01979]
  123900821: small subunit 18S ribosomal RNA [K01979]
  123900822: small subunit 18S ribosomal RNA [K01979]
  123900823: small subunit 18S ribosomal RNA [K01979]
  123900834: small subunit 18S ribosomal RNA [K01979]
  123900835: small subunit 18S ribosomal RNA [K01979]
  123900836: small subunit 18S ribosomal RNA [K01979]
  123900843: small subunit 18S ribosomal RNA [K01979]
  123900845: small subunit 18S ribosomal RNA [K01979]
  123900846: small subunit 18S ribosomal RNA [K01979]
  123900847: small subunit 18S ribosomal RNA [K01979]
  123900857: small subunit 18S ribosomal RNA [K01979]
  123900859: small subunit 18S ribosomal RNA [K01979]
  123900860: small subunit 18S ribosomal RNA [K01979]
  123900861: small subunit 18S ribosomal RNA [K01979]
  123900870: small subunit 18S ribosomal RNA [K01979]
  123900872: small subunit 18S ribosomal RNA [K01979]
  123900873: small subunit 18S ribosomal RNA [K01979]
  123900883: small subunit 18S ribosomal RNA [K01979]
  123900885: small subunit 18S ribosomal RNA [K01979]
  123900886: small subunit 18S ribosomal RNA [K01979]
  123900887: small subunit 18S ribosomal RNA [K01979]
  123900895: small subunit 18S ribosomal RNA [K01979]
  123900898: small subunit 18S ribosomal RNA [K01979]
  123900899: small subunit 18S ribosomal RNA [K01979]
  123900900: small subunit 18S ribosomal RNA [K01979]
  123900910: small subunit 18S ribosomal RNA [K01979]
  123900912: small subunit 18S ribosomal RNA [K01979]
  123900913: small subunit 18S ribosomal RNA [K01979]
  123900914: small subunit 18S ribosomal RNA [K01979]
  123900915: small subunit 18S ribosomal RNA [K01979]
  123900916: small subunit 18S ribosomal RNA [K01979]
  123900928: small subunit 18S ribosomal RNA [K01979]
  123900929: small subunit 18S ribosomal RNA [K01979]
  123900930: small subunit 18S ribosomal RNA [K01979]
  123900938: small subunit 18S ribosomal RNA [K01979]
  123900941: small subunit 18S ribosomal RNA [K01979]
  123900942: small subunit 18S ribosomal RNA [K01979]
  123900943: small subunit 18S ribosomal RNA [K01979]
  123900951: small subunit 18S ribosomal RNA [K01979]
  123900957: small subunit 18S ribosomal RNA [K01979]
  123900985: small subunit 18S ribosomal RNA [K01979]
  123900987: small subunit 18S ribosomal RNA [K01979]
  123900988: small subunit 18S ribosomal RNA [K01979]
  123900989: small subunit 18S ribosomal RNA [K01979]
  123900990: small subunit 18S ribosomal RNA [K01979]
  123900991: small subunit 18S ribosomal RNA [K01979]
  123900993: small subunit 18S ribosomal RNA [K01979]
  123900994: small subunit 18S ribosomal RNA [K01979]
  123900995: small subunit 18S ribosomal RNA [K01979]
  123900996: small subunit 18S ribosomal RNA [K01979]
  123900997: small subunit 18S ribosomal RNA [K01979]
  123900999: small subunit 18S ribosomal RNA [K01979]
  123901000: small subunit 18S ribosomal RNA [K01979]
  123901001: small subunit 18S ribosomal RNA [K01979]
  123901002: small subunit 18S ribosomal RNA [K01979]
  123901003: small subunit 18S ribosomal RNA [K01979]
  123901004: small subunit 18S ribosomal RNA [K01979]
  123901005: small subunit 18S ribosomal RNA [K01979]
  123901006: small subunit 18S ribosomal RNA [K01979]
  123901007: small subunit 18S ribosomal RNA [K01979]
  123901009: small subunit 18S ribosomal RNA [K01979]
  123901011: small subunit 18S ribosomal RNA [K01979]
  123901012: small subunit 18S ribosomal RNA [K01979]
  123901013: small subunit 18S ribosomal RNA [K01979]
  123901014: small subunit 18S ribosomal RNA [K01979]
  123901015: small subunit 18S ribosomal RNA [K01979]
  123901016: small subunit 18S ribosomal RNA [K01979]
  123901017: small subunit 18S ribosomal RNA [K01979]
  123901018: small subunit 18S ribosomal RNA [K01979]
  123901019: small subunit 18S ribosomal RNA [K01979]
  123901020: small subunit 18S ribosomal RNA [K01979]
  123901022: small subunit 18S ribosomal RNA [K01979]
  123901023: small subunit 18S ribosomal RNA [K01979]
  123901025: small subunit 18S ribosomal RNA [K01979]
  123901026: small subunit 18S ribosomal RNA [K01979]
  123901027: small subunit 18S ribosomal RNA [K01979]
  123901028: small subunit 18S ribosomal RNA [K01979]
  123901029: small subunit 18S ribosomal RNA [K01979]
  123901030: small subunit 18S ribosomal RNA [K01979]
  123901031: small subunit 18S ribosomal RNA [K01979]
  123901032: small subunit 18S ribosomal RNA [K01979]
  123901034: small subunit 18S ribosomal RNA [K01979]
  123901035: small subunit 18S ribosomal RNA [K01979]
  123901036: small subunit 18S ribosomal RNA [K01979]
  123901037: small subunit 18S ribosomal RNA [K01979]
  123901038: small subunit 18S ribosomal RNA [K01979]
  123901039: small subunit 18S ribosomal RNA [K01979]
  123901040: small subunit 18S ribosomal RNA [K01979]
  123901041: small subunit 18S ribosomal RNA [K01979]
  123901042: small subunit 18S ribosomal RNA [K01979]
  123901043: small subunit 18S ribosomal RNA [K01979]
  123901146: small subunit 18S ribosomal RNA [K01979]
  123901147: small subunit 18S ribosomal RNA [K01979]
  123901148: small subunit 18S ribosomal RNA [K01979]
  123901149: small subunit 18S ribosomal RNA [K01979]
  123901150: small subunit 18S ribosomal RNA [K01979]
  123901152: small subunit 18S ribosomal RNA [K01979]
  123901153: small subunit 18S ribosomal RNA [K01979]
  123901154: small subunit 18S ribosomal RNA [K01979]
  123901155: small subunit 18S ribosomal RNA [K01979]
  123901156: small subunit 18S ribosomal RNA [K01979]
  123901157: small subunit 18S ribosomal RNA [K01979]
  123901158: small subunit 18S ribosomal RNA [K01979]
  123901159: small subunit 18S ribosomal RNA [K01979]
  123901160: small subunit 18S ribosomal RNA [K01979]
  123901161: small subunit 18S ribosomal RNA [K01979]
  123901163: small subunit 18S ribosomal RNA [K01979]
  123901164: small subunit 18S ribosomal RNA [K01979]
  123901229: small subunit 18S ribosomal RNA [K01979]
  123901231: small subunit 18S ribosomal RNA [K01979]
  123901232: small subunit 18S ribosomal RNA [K01979]
  123901233: small subunit 18S ribosomal RNA [K01979]
  123901234: small subunit 18S ribosomal RNA [K01979]
  123901235: small subunit 18S ribosomal RNA [K01979]
  123901236: small subunit 18S ribosomal RNA [K01979]
  123901237: small subunit 18S ribosomal RNA [K01979]
  123901238: small subunit 18S ribosomal RNA [K01979]
  123901239: small subunit 18S ribosomal RNA [K01979]
  123901240: small subunit 18S ribosomal RNA [K01979]
  123901242: small subunit 18S ribosomal RNA [K01979]
  123901243: small subunit 18S ribosomal RNA [K01979]
  123901244: small subunit 18S ribosomal RNA [K01979]
  123901245: small subunit 18S ribosomal RNA [K01979]
  123901246: small subunit 18S ribosomal RNA [K01979]
  123901392: small subunit 18S ribosomal RNA [K01979]
  123901393: small subunit 18S ribosomal RNA [K01979]
  123901395: small subunit 18S ribosomal RNA [K01979]
  123901396: small subunit 18S ribosomal RNA [K01979]
  123901397: small subunit 18S ribosomal RNA [K01979]
  123901398: small subunit 18S ribosomal RNA [K01979]
  123901399: small subunit 18S ribosomal RNA [K01979]
  123901400: small subunit 18S ribosomal RNA [K01979]
  123901401: small subunit 18S ribosomal RNA [K01979]
  123901402: small subunit 18S ribosomal RNA [K01979]
  123901403: small subunit 18S ribosomal RNA [K01979]
  123901404: small subunit 18S ribosomal RNA [K01979]
  123901407: small subunit 18S ribosomal RNA [K01979]
  123901408: small subunit 18S ribosomal RNA [K01979]
  123901409: small subunit 18S ribosomal RNA [K01979]
  123901410: small subunit 18S ribosomal RNA [K01979]
  123901411: small subunit 18S ribosomal RNA [K01979]
  123901412: small subunit 18S ribosomal RNA [K01979]
  123901413: small subunit 18S ribosomal RNA [K01979]
  123901414: small subunit 18S ribosomal RNA [K01979]
  123901415: small subunit 18S ribosomal RNA [K01979]
  123901447: small subunit 18S ribosomal RNA [K01979]
  123901448: small subunit 18S ribosomal RNA [K01979]
  123901449: small subunit 18S ribosomal RNA [K01979]
  123901450: small subunit 18S ribosomal RNA [K01979]
  123901451: small subunit 18S ribosomal RNA [K01979]
  123901452: small subunit 18S ribosomal RNA [K01979]
  123901454: small subunit 18S ribosomal RNA [K01979]
  123901455: small subunit 18S ribosomal RNA [K01979]
  123901456: small subunit 18S ribosomal RNA [K01979]
  123901458: small subunit 18S ribosomal RNA [K01979]
  123901459: small subunit 18S ribosomal RNA [K01979]
  123901460: small subunit 18S ribosomal RNA [K01979]
  123901461: small subunit 18S ribosomal RNA [K01979]
  123901462: small subunit 18S ribosomal RNA [K01979]
  123901463: small subunit 18S ribosomal RNA [K01979]
  123901464: small subunit 18S ribosomal RNA [K01979]
  123901466: small subunit 18S ribosomal RNA [K01979]
  123901563: small subunit 18S ribosomal RNA [K01979]
  123901564: small subunit 18S ribosomal RNA [K01979]
  123901565: small subunit 18S ribosomal RNA [K01979]
  123901566: small subunit 18S ribosomal RNA [K01979]
  123901569: small subunit 18S ribosomal RNA [K01979]
  123901570: small subunit 18S ribosomal RNA [K01979]
  123901571: small subunit 18S ribosomal RNA [K01979]
  123901572: small subunit 18S ribosomal RNA [K01979]
  123901573: small subunit 18S ribosomal RNA [K01979]
  123901574: small subunit 18S ribosomal RNA [K01979]
  123901575: small subunit 18S ribosomal RNA [K01979]
  123901601: small subunit 18S ribosomal RNA [K01979]
  123901603: small subunit 18S ribosomal RNA [K01979]
  123901604: small subunit 18S ribosomal RNA [K01979]
  123901605: small subunit 18S ribosomal RNA [K01979]
  123901606: small subunit 18S ribosomal RNA [K01979]
  123901607: small subunit 18S ribosomal RNA [K01979]
  123901608: small subunit 18S ribosomal RNA [K01979]
  123901609: small subunit 18S ribosomal RNA [K01979]
  123901610: small subunit 18S ribosomal RNA [K01979]
  123901611: small subunit 18S ribosomal RNA [K01979]
  123901612: small subunit 18S ribosomal RNA [K01979]
  123901614: small subunit 18S ribosomal RNA [K01979]
  123901615: small subunit 18S ribosomal RNA [K01979]
  123901658: small subunit 18S ribosomal RNA [K01979]
  123901659: small subunit 18S ribosomal RNA [K01979]
  123901661: small subunit 18S ribosomal RNA [K01979]
  123901663: small subunit 18S ribosomal RNA [K01979]
  123901664: small subunit 18S ribosomal RNA [K01979]
  123901665: small subunit 18S ribosomal RNA [K01979]
  123901666: small subunit 18S ribosomal RNA [K01979]
  123901667: small subunit 18S ribosomal RNA [K01979]
  123901669: small subunit 18S ribosomal RNA [K01979]
  123901670: small subunit 18S ribosomal RNA [K01979]
  123901671: small subunit 18S ribosomal RNA [K01979]
  123901672: small subunit 18S ribosomal RNA [K01979]
  123901699: small subunit 18S ribosomal RNA [K01979]
  123901707: small subunit 18S ribosomal RNA [K01979]
  123901708: small subunit 18S ribosomal RNA [K01979]
  123901709: small subunit 18S ribosomal RNA [K01979]
  123901710: small subunit 18S ribosomal RNA [K01979]
  123901712: small subunit 18S ribosomal RNA [K01979]
  123901713: small subunit 18S ribosomal RNA [K01979]
  123901714: small subunit 18S ribosomal RNA [K01979]
  123901716: small subunit 18S ribosomal RNA [K01979]
  123901717: small subunit 18S ribosomal RNA [K01979]
  123901718: small subunit 18S ribosomal RNA [K01979]
  123901749: small subunit 18S ribosomal RNA [K01979]
  123901750: small subunit 18S ribosomal RNA [K01979]
  123901751: small subunit 18S ribosomal RNA [K01979]
  123901752: small subunit 18S ribosomal RNA [K01979]
  123901753: small subunit 18S ribosomal RNA [K01979]
  123901754: small subunit 18S ribosomal RNA [K01979]
  123901755: small subunit 18S ribosomal RNA [K01979]
  123901757: small subunit 18S ribosomal RNA [K01979]
  123901775: small subunit 18S ribosomal RNA [K01979]
  123901776: small subunit 18S ribosomal RNA [K01979]
  123901777: small subunit 18S ribosomal RNA [K01979]
  123901778: small subunit 18S ribosomal RNA [K01979]
  123901779: small subunit 18S ribosomal RNA [K01979]
  123901780: small subunit 18S ribosomal RNA [K01979]
  123901781: small subunit 18S ribosomal RNA [K01979]
  123901798: small subunit 18S ribosomal RNA [K01979]
  123901799: small subunit 18S ribosomal RNA [K01979]
  123901800: small subunit 18S ribosomal RNA [K01979]
  123901801: small subunit 18S ribosomal RNA [K01979]
  123901802: small subunit 18S ribosomal RNA [K01979]
  123901803: small subunit 18S ribosomal RNA [K01979]
  123901804: small subunit 18S ribosomal RNA [K01979]
  123901820: small subunit 18S ribosomal RNA [K01979]
  123901821: small subunit 18S ribosomal RNA [K01979]
  123901823: small subunit 18S ribosomal RNA [K01979]
  123901824: small subunit 18S ribosomal RNA [K01979]
  123901825: small subunit 18S ribosomal RNA [K01979]
  123901826: small subunit 18S ribosomal RNA [K01979]
  123901827: small subunit 18S ribosomal RNA [K01979]
  123901843: small subunit 18S ribosomal RNA [K01979]
  123901844: small subunit 18S ribosomal RNA [K01979]
  123901845: small subunit 18S ribosomal RNA [K01979]
  123901846: small subunit 18S ribosomal RNA [K01979]
  123901847: small subunit 18S ribosomal RNA [K01979]
  123901848: small subunit 18S ribosomal RNA [K01979]
  123901849: small subunit 18S ribosomal RNA [K01979]
  123901884: small subunit 18S ribosomal RNA [K01979]
  123901885: small subunit 18S ribosomal RNA [K01979]
  123901886: small subunit 18S ribosomal RNA [K01979]
  123901887: small subunit 18S ribosomal RNA [K01979]
  123901888: small subunit 18S ribosomal RNA [K01979]
  123901889: small subunit 18S ribosomal RNA [K01979]
  123901904: small subunit 18S ribosomal RNA [K01979]
  123901905: small subunit 18S ribosomal RNA [K01979]
  123901906: small subunit 18S ribosomal RNA [K01979]
  123901907: small subunit 18S ribosomal RNA [K01979]
  123901908: small subunit 18S ribosomal RNA [K01979]
  123901910: small subunit 18S ribosomal RNA [K01979]
  123901925: small subunit 18S ribosomal RNA [K01979]
  123901926: small subunit 18S ribosomal RNA [K01979]
  123901927: small subunit 18S ribosomal RNA [K01979]
  123901928: small subunit 18S ribosomal RNA [K01979]
  123901929: small subunit 18S ribosomal RNA [K01979]
  123901945: small subunit 18S ribosomal RNA [K01979]
  123901946: small subunit 18S ribosomal RNA [K01979]
  123901947: small subunit 18S ribosomal RNA [K01979]
  123901948: small subunit 18S ribosomal RNA [K01979]
  123901949: small subunit 18S ribosomal RNA [K01979]
  123901964: small subunit 18S ribosomal RNA [K01979]
  123901965: small subunit 18S ribosomal RNA [K01979]
  123901966: small subunit 18S ribosomal RNA [K01979]
  123901967: small subunit 18S ribosomal RNA [K01979]
  123901968: small subunit 18S ribosomal RNA [K01979]
  123901980: small subunit 18S ribosomal RNA [K01979]
  123901981: small subunit 18S ribosomal RNA [K01979]
  123901982: small subunit 18S ribosomal RNA [K01979]
  123901983: small subunit 18S ribosomal RNA [K01979]
  123901984: small subunit 18S ribosomal RNA [K01979]
  123901985: small subunit 18S ribosomal RNA [K01979]
  123902000: small subunit 18S ribosomal RNA [K01979]
  123902001: small subunit 18S ribosomal RNA [K01979]
  123902002: small subunit 18S ribosomal RNA [K01979]
  123902003: small subunit 18S ribosomal RNA [K01979]
  123902005: small subunit 18S ribosomal RNA [K01979]
  123902018: small subunit 18S ribosomal RNA [K01979]
  123902019: small subunit 18S ribosomal RNA [K01979]
  123902020: small subunit 18S ribosomal RNA [K01979]
  123902021: small subunit 18S ribosomal RNA [K01979]
  123902022: small subunit 18S ribosomal RNA [K01979]
  123902033: small subunit 18S ribosomal RNA [K01979]
  123902034: small subunit 18S ribosomal RNA [K01979]
  123902035: small subunit 18S ribosomal RNA [K01979]
  123902036: small subunit 18S ribosomal RNA [K01979]
  123902037: small subunit 18S ribosomal RNA [K01979]
  123902048: small subunit 18S ribosomal RNA [K01979]
  123902049: small subunit 18S ribosomal RNA [K01979]
  123902050: small subunit 18S ribosomal RNA [K01979]
  123902051: small subunit 18S ribosomal RNA [K01979]
  123902052: small subunit 18S ribosomal RNA [K01979]
  123902067: small subunit 18S ribosomal RNA [K01979]
  123902068: small subunit 18S ribosomal RNA [K01979]
  123902069: small subunit 18S ribosomal RNA [K01979]
  123902070: small subunit 18S ribosomal RNA [K01979]
  123902071: small subunit 18S ribosomal RNA [K01979]
  123902084: small subunit 18S ribosomal RNA [K01979]
  123902085: small subunit 18S ribosomal RNA [K01979]
  123902086: small subunit 18S ribosomal RNA [K01979]
  123902087: small subunit 18S ribosomal RNA [K01979]
  123902088: small subunit 18S ribosomal RNA [K01979]
  123903468: small subunit 18S ribosomal RNA [K01979]
  123903469: small subunit 18S ribosomal RNA [K01979]
  123903470: small subunit 18S ribosomal RNA [K01979]
  123903471: small subunit 18S ribosomal RNA [K01979]
  123903472: small subunit 18S ribosomal RNA [K01979]
  123903473: small subunit 18S ribosomal RNA [K01979]
  123903474: small subunit 18S ribosomal RNA [K01979]
  123903476: small subunit 18S ribosomal RNA [K01979]
  123903477: small subunit 18S ribosomal RNA [K01979]
  123903478: small subunit 18S ribosomal RNA [K01979]
  123903479: small subunit 18S ribosomal RNA [K01979]
  123903480: small subunit 18S ribosomal RNA [K01979]
  123903481: small subunit 18S ribosomal RNA [K01979]
  123903482: small subunit 18S ribosomal RNA [K01979]
  123903484: small subunit 18S ribosomal RNA [K01979]
  123903485: small subunit 18S ribosomal RNA [K01979]
  123903486: small subunit 18S ribosomal RNA [K01979]
  123903488: small subunit 18S ribosomal RNA [K01979]
  123903489: small subunit 18S ribosomal RNA [K01979]
  123903490: small subunit 18S ribosomal RNA [K01979]
  123903491: small subunit 18S ribosomal RNA [K01979]
  123903492: small subunit 18S ribosomal RNA [K01979]
  123903493: small subunit 18S ribosomal RNA [K01979]
  123903494: small subunit 18S ribosomal RNA [K01979]
  123903495: small subunit 18S ribosomal RNA [K01979]
  123903496: small subunit 18S ribosomal RNA [K01979]
  123903497: small subunit 18S ribosomal RNA [K01979]
  123903500: small subunit 18S ribosomal RNA [K01979]
  123903501: small subunit 18S ribosomal RNA [K01979]
  123903502: small subunit 18S ribosomal RNA [K01979]
  123903503: small subunit 18S ribosomal RNA [K01979]
  123903504: small subunit 18S ribosomal RNA [K01979]
  123903505: small subunit 18S ribosomal RNA [K01979]
  123903506: small subunit 18S ribosomal RNA [K01979]
  123903507: small subunit 18S ribosomal RNA [K01979]
  123903508: small subunit 18S ribosomal RNA [K01979]
  123903509: small subunit 18S ribosomal RNA [K01979]
  123903511: small subunit 18S ribosomal RNA [K01979]
  123903512: small subunit 18S ribosomal RNA [K01979]
  123903513: small subunit 18S ribosomal RNA [K01979]
  123903514: small subunit 18S ribosomal RNA [K01979]
  123903516: small subunit 18S ribosomal RNA [K01979]
  123882615: large subunit 28S/25S ribosomal RNA [K01982]
  123882617: large subunit 28S/25S ribosomal RNA [K01982]
  123887880: large subunit 28S/25S ribosomal RNA [K01982]
  123887881: large subunit 28S/25S ribosomal RNA [K01982]
  123887882: large subunit 28S/25S ribosomal RNA [K01982]
  123887883: large subunit 28S/25S ribosomal RNA [K01982]
  123887884: large subunit 28S/25S ribosomal RNA [K01982]
  123887885: large subunit 28S/25S ribosomal RNA [K01982]
  123887886: large subunit 28S/25S ribosomal RNA [K01982]
  123887887: large subunit 28S/25S ribosomal RNA [K01982]
  123887889: large subunit 28S/25S ribosomal RNA [K01982]
  123887890: large subunit 28S/25S ribosomal RNA [K01982]
  123887891: large subunit 28S/25S ribosomal RNA [K01982]
  123887892: large subunit 28S/25S ribosomal RNA [K01982]
  123887893: large subunit 28S/25S ribosomal RNA [K01982]
  123887895: large subunit 28S/25S ribosomal RNA [K01982]
  123887896: large subunit 28S/25S ribosomal RNA [K01982]
  123887897: large subunit 28S/25S ribosomal RNA [K01982]
  123887898: large subunit 28S/25S ribosomal RNA [K01982]
  123887899: large subunit 28S/25S ribosomal RNA [K01982]
  123887901: large subunit 28S/25S ribosomal RNA [K01982]
  123887902: large subunit 28S/25S ribosomal RNA [K01982]
  123900440: large subunit 28S/25S ribosomal RNA [K01982]
  123900441: large subunit 28S/25S ribosomal RNA [K01982]
  123900442: large subunit 28S/25S ribosomal RNA [K01982]
  123900445: large subunit 28S/25S ribosomal RNA [K01982]
  123900446: large subunit 28S/25S ribosomal RNA [K01982]
  123900456: large subunit 28S/25S ribosomal RNA [K01982]
  123900457: large subunit 28S/25S ribosomal RNA [K01982]
  123900458: large subunit 28S/25S ribosomal RNA [K01982]
  123900461: large subunit 28S/25S ribosomal RNA [K01982]
  123900462: large subunit 28S/25S ribosomal RNA [K01982]
  123900472: large subunit 28S/25S ribosomal RNA [K01982]
  123900473: large subunit 28S/25S ribosomal RNA [K01982]
  123900474: large subunit 28S/25S ribosomal RNA [K01982]
  123900475: large subunit 28S/25S ribosomal RNA [K01982]
  123900476: large subunit 28S/25S ribosomal RNA [K01982]
  123900478: large subunit 28S/25S ribosomal RNA [K01982]
  123900488: large subunit 28S/25S ribosomal RNA [K01982]
  123900489: large subunit 28S/25S ribosomal RNA [K01982]
  123900490: large subunit 28S/25S ribosomal RNA [K01982]
  123900492: large subunit 28S/25S ribosomal RNA [K01982]
  123900503: large subunit 28S/25S ribosomal RNA [K01982]
  123900504: large subunit 28S/25S ribosomal RNA [K01982]
  123900505: large subunit 28S/25S ribosomal RNA [K01982]
  123900506: large subunit 28S/25S ribosomal RNA [K01982]
  123900507: large subunit 28S/25S ribosomal RNA [K01982]
  123900518: large subunit 28S/25S ribosomal RNA [K01982]
  123900519: large subunit 28S/25S ribosomal RNA [K01982]
  123900520: large subunit 28S/25S ribosomal RNA [K01982]
  123900521: large subunit 28S/25S ribosomal RNA [K01982]
  123900522: large subunit 28S/25S ribosomal RNA [K01982]
  123900534: large subunit 28S/25S ribosomal RNA [K01982]
  123900535: large subunit 28S/25S ribosomal RNA [K01982]
  123900536: large subunit 28S/25S ribosomal RNA [K01982]
  123900537: large subunit 28S/25S ribosomal RNA [K01982]
  123900547: large subunit 28S/25S ribosomal RNA [K01982]
  123900548: large subunit 28S/25S ribosomal RNA [K01982]
  123900549: large subunit 28S/25S ribosomal RNA [K01982]
  123900562: large subunit 28S/25S ribosomal RNA [K01982]
  123900563: large subunit 28S/25S ribosomal RNA [K01982]
  123900564: large subunit 28S/25S ribosomal RNA [K01982]
  123900565: large subunit 28S/25S ribosomal RNA [K01982]
  123900577: large subunit 28S/25S ribosomal RNA [K01982]
  123900578: large subunit 28S/25S ribosomal RNA [K01982]
  123900579: large subunit 28S/25S ribosomal RNA [K01982]
  123900580: large subunit 28S/25S ribosomal RNA [K01982]
  123900581: large subunit 28S/25S ribosomal RNA [K01982]
  123900593: large subunit 28S/25S ribosomal RNA [K01982]
  123900594: large subunit 28S/25S ribosomal RNA [K01982]
  123900595: large subunit 28S/25S ribosomal RNA [K01982]
  123900596: large subunit 28S/25S ribosomal RNA [K01982]
  123900610: large subunit 28S/25S ribosomal RNA [K01982]
  123900611: large subunit 28S/25S ribosomal RNA [K01982]
  123900612: large subunit 28S/25S ribosomal RNA [K01982]
  123900613: large subunit 28S/25S ribosomal RNA [K01982]
  123900614: large subunit 28S/25S ribosomal RNA [K01982]
  123900624: large subunit 28S/25S ribosomal RNA [K01982]
  123900625: large subunit 28S/25S ribosomal RNA [K01982]
  123900626: large subunit 28S/25S ribosomal RNA [K01982]
  123900627: large subunit 28S/25S ribosomal RNA [K01982]
  123900638: large subunit 28S/25S ribosomal RNA [K01982]
  123900639: large subunit 28S/25S ribosomal RNA [K01982]
  123900640: large subunit 28S/25S ribosomal RNA [K01982]
  123900641: large subunit 28S/25S ribosomal RNA [K01982]
  123900650: large subunit 28S/25S ribosomal RNA [K01982]
  123900652: large subunit 28S/25S ribosomal RNA [K01982]
  123900653: large subunit 28S/25S ribosomal RNA [K01982]
  123900654: large subunit 28S/25S ribosomal RNA [K01982]
  123900664: large subunit 28S/25S ribosomal RNA [K01982]
  123900665: large subunit 28S/25S ribosomal RNA [K01982]
  123900666: large subunit 28S/25S ribosomal RNA [K01982]
  123900668: large subunit 28S/25S ribosomal RNA [K01982]
  123900679: large subunit 28S/25S ribosomal RNA [K01982]
  123900680: large subunit 28S/25S ribosomal RNA [K01982]
  123900681: large subunit 28S/25S ribosomal RNA [K01982]
